Pseudomonas fluorescens SBW25: enzymatic reactions outside pathways, EC 5.2

Source: PFLU216595Cyc

Reactions:
- a [protein]-L-proline (ω = 180) <=> a [protein]-L-proline (ω = 0) (EC 5.2.1.8; PEPTIDYLPROLYL-ISOMERASE-RXN)
   enzyme: peptidylprolyl isomerase A, encoded by PFLU_RS22230
   enzyme: peptidyl-prolyl cis-trans isomerase, encoded by PFLU_RS19150, PFLU_RS29180, PFLU_RS12825, PFLU_RS12875, PFLU_RS03790, PFLU_RS03820, PFLU_RS13005, PFLU_RS09955, PFLU_RS25395
   enzyme: peptidylprolyl isomerase, encoded by PFLU_RS10700, PFLU_RS18885, PFLU_RS11955
